XMP biosynthesis via de novo pathway in Polysphondylium violaceum

Class: Purine metabolism. Proteins placed by automatic annotation (unreviewed entries).

Sub-pathway: XMP from IMP
Step 1 of 1: IMP dehydrogenase (EC 1.1.1.205). Genes: CYY_005282 (A0A8J4PT72)
  IMP + NAD(+) + H2O = XMP + NADH + H(+) [RHEA:11708]
